Selenocompound metabolism - Gemella sanguinis
KEGG pathway gsa00450
Organism: Gemella sanguinis (Prokaryotes > Bacteria > Bacilli > Gemella)
Projected from a reference pathway through KEGG orthologs, so not all of it need apply to this organism.
Only part of this genome's gene assignments is listed here.
Class: Metabolism > Metabolism of other amino acids

## Reactions
L-Selenocysteine => L-Alanine + Hydrogen selenide. L-Selenocysteine + Reduced acceptor <=> Hydrogen selenide + L-Alanine + Acceptor (R03599, EC 4.4.1.16). Catalysed by cysteine desulfurase / selenocysteine lyase: sufS (FOC50_08135).
Hydrogen selenide => Selenophosphoric acid. ATP + Hydrogen selenide + H2O <=> AMP + Selenophosphoric acid + Orthophosphate (R03595, EC 2.7.9.3). Catalysed by selenide, water dikinase: selD (FOC50_05545).
L-Selenocystathionine => Selenohomocysteine. L-Selenocystathionine + H2O <=> Selenohomocysteine + Ammonia + Pyruvate (R04941, EC 4.4.1.13). Catalysed by cysteine-S-conjugate beta-lyase: FOC50_07735.
L-Selenomethionine => Selenomethionyl-tRNA(Met). ATP + L-Selenomethionine + tRNA(Met) <=> AMP + Diphosphate + Selenomethionyl-tRNA(Met) (R04773, EC 6.1.1.10). Catalysed by methionyl-tRNA synthetase: metG (FOC50_02000).
Selenite => Hydrogen selenide. Hydrogen selenide + 3 NADP+ + 3 H2O <=> Selenite + 3 NADPH + 5 H+ (R03596, EC 1.8.1.9). Catalysed by thioredoxin reductase (NADPH): trxB (FOC50_03380), trxB (FOC50_08010).
Methylselenic acid => Methaneselenol. 2 NADPH + 2 H+ + Methylselenic acid <=> 2 NADP+ + 2 H2O + Methaneselenol (R09372, EC 1.8.1.9). Catalysed by thioredoxin reductase (NADPH): trxB.
